ADP-L-glycero-beta-D-manno-heptose biosynthesis in Aquirufa rosea

Class: Nucleotide-sugar biosynthesis. Proteins placed by automatic annotation (unreviewed entries).

Sub-pathway: ADP-L-glycero-beta-D-manno-heptose from D-glycero-beta-D-manno-heptose 7-phosphate
Step 4 of 4: ADP-glyceromanno-heptose 6-epimerase (EC 5.1.3.20). Genes: rfaD (ESB04_00620, A0A4Q1C285)
  ADP-D-glycero-beta-D-manno-heptose = ADP-L-glycero-beta-D-manno-heptose [RHEA:17577]
